7,8-dihydroneopterin triphosphate biosynthesis in Diaporthe ampelina

Class: Cofactor biosynthesis. Proteins placed by automatic annotation (unreviewed entries).

Other members. Genes: UCDDA912_g05562 (A0A0G2HHB3)
